Chromatin organisation > nucleosome remodeling > CHD chromatin remodeling activities > CHD1-type chromatin remodeling factor (CHR5)
Digitaria exilis, MapMan bin assignment (PLAZA 5.0)

Identifier: 12.4.7.1
Parent bin: Chromatin organisation > nucleosome remodeling > CHD chromatin remodeling activities

Genes assigned to this bin (2):
- Dexi2B01G0034550
- Dexi2A01G0035840
